L-tryptophan biosynthesis in Duganella alba

Class: Amino-acid biosynthesis. Proteins placed by automatic annotation (unreviewed entries).

Sub-pathway: L-tryptophan from chorismate
Step 1 of 5: anthranilate synthase (EC 4.1.3.27). Genes: trpE (GJ697_23310, A0A6L5QLT0)
  chorismate + L-glutamine = anthranilate + pyruvate + L-glutamate + H(+) [RHEA:21732]
Step 2 of 5: anthranilate phosphoribosyltransferase (EC 2.4.2.18). Genes: trpD (GJ697_23320, A0A6L5QM91)
  N-(5-phospho-beta-D-ribosyl)anthranilate + diphosphate = 5-phospho-alpha-D-ribose 1-diphosphate + anthranilate [RHEA:11768]
Step 3 of 5: phosphoribosylanthranilate isomerase (EC 5.3.1.24). Genes: trpF (GJ697_10995, A0A6L5QF33)
  N-(5-phospho-beta-D-ribosyl)anthranilate = 1-(2-carboxyphenylamino)-1-deoxy-D-ribulose 5-phosphate [RHEA:21540]
Step 4 of 5: indole-3-glycerol-phosphate synthase (EC 4.1.1.48). Genes: trpC (GJ697_23330, A0A6L5QM73)
  1-(2-carboxyphenylamino)-1-deoxy-D-ribulose 5-phosphate + H(+) = (1S,2R)-1-C-(indol-3-yl)glycerol 3-phosphate + CO2 + H2O [RHEA:23476]
Step 5 of 5: tryptophan synthase (EC 4.2.1.20). Genes: trpB (GJ697_11000, A0A6L5QF38), trpA (GJ697_11005, A0A6L5QF52)
  (1S,2R)-1-C-(indol-3-yl)glycerol 3-phosphate + L-serine = D-glyceraldehyde 3-phosphate + L-tryptophan + H2O [RHEA:10532]
